Pathway: Taurine and hypotaurine metabolism - Actinoalloteichus hoggarensis
KEGG pathway ahg00430
Organism: Actinoalloteichus hoggarensis (Prokaryotes > Bacteria > Actinomycetota > Actinoalloteichus)
Projected from a reference pathway through KEGG orthologs, so not all of it need apply to this organism.
Class: Metabolism > Metabolism of other amino acids

Reactions:
Acetyl phosphate <=> Acetate. ATP + Acetate <=> ADP + Acetyl phosphate (R00315, EC 2.7.2.1). Catalysed by acetate kinase: ackA (AHOG_11110).
L-Cysteate => Taurine. L-Cysteate <=> Taurine + CO2 (R01682, EC 4.1.1.15). Catalysed by glutamate decarboxylase: gadB (AHOG_13445).
L-Glutamate => 2-Oxoglutarate. L-Glutamate + NAD+ + H2O <=> 2-Oxoglutarate + Ammonia + NADH + H+ (R00243, EC 1.4.1.2). Catalysed by glutamate dehydrogenase: gdh (AHOG_07365).
Taurine => 5-L-Glutamyl-taurine. (5-L-Glutamyl)-peptide + Taurine <=> Peptide + 5-L-Glutamyl-taurine (R01687, EC 2.3.2.2). Catalysed by gamma-glutamyltranspeptidase / glutathione hydrolase: ggt (AHOG_22115), ywrD (AHOG_18060).
L-Alanine <=> Pyruvate. L-Alanine + NAD+ + H2O <=> Pyruvate + Ammonia + NADH + H+ (R00396, EC 1.4.1.1). Catalysed by alanine dehydrogenase: ald2 (AHOG_24115).
3-Sulfino-L-alanine => Hypotaurine. 3-Sulfino-L-alanine <=> Hypotaurine + CO2 (R02466, EC 4.1.1.15). Catalysed by glutamate decarboxylase: gadB.
